Organism: Xanthomonas campestris pv. campestris str. B100. Proteins placed by automatic annotation (unreviewed entries).

Sub-pathway: L-valine from pyruvate
Step 1 of 4: acetolactate synthase (EC 2.2.1.6). Genes: ilvB (XCCB100_0873, A0A0R4J687)
  2 pyruvate + H(+) = (2S)-2-acetolactate + CO2 [RHEA:25249]
Step 4 of 4: branched-chain-amino-acid transaminase (EC 2.6.1.42). Genes: ilvE (XCCB100_3500, B0RUC3)
  L-leucine + 2-oxoglutarate = 4-methyl-2-oxopentanoate + L-glutamate [RHEA:18321]
  L-isoleucine + 2-oxoglutarate = (S)-3-methyl-2-oxopentanoate + L-glutamate [RHEA:24801]
  L-valine + 2-oxoglutarate = 3-methyl-2-oxobutanoate + L-glutamate [RHEA:24813]

Pathway: L-valine biosynthesis (amino-acid biosynthesis) in Xanthomonas campestris pv. campestris str. B100.
